# RNA processing > pre-RNA splicing > U2-type-intron-specific major spliceosome > U2 small nuclear ribonucleoprotein particle (snRNP) > splicing factor 3B complex > component SF3B1/SAP155

Organism: Glycine max
Source: MapMan bin assignment (MapMan store resource 533)

Genes assigned to this bin (2):
- LOC100785889 (splicing factor 3B subunit 1)
- LOC100810599 (splicing factor 3B subunit 1)

Identifier: 16.1.1.2.4.1
Parent bin: RNA processing > pre-RNA splicing > U2-type-intron-specific major spliceosome > U2 small nuclear ribonucleoprotein particle (snRNP) > splicing factor 3B complex
